Nitrate reduction (assimilation) in Conservatibacter flavescens

Class: Nitrogen metabolism. Proteins placed by automatic annotation (unreviewed entries).

Member: nitrite reductase (cytochrome; ammonia-forming) (EC 1.7.2.2). Genes: nrfA (CVP05_07785, A0A2M8S224)
  6 Fe(III)-[cytochrome c] + NH4(+) + 2 H2O = 6 Fe(II)-[cytochrome c] + nitrite + 8 H(+) [RHEA:13089]
